A KEGG organism pathway
Organism: Gasterosteus aculeatus (three-spined stickleback) (Eukaryotes > Animals > Fishes > other Teleostei)
Genes are placed on KEGG's reference pathway by orthology. The organism may not use every step.

Interactions and regulation (reference wiring, genes placed by orthology)
* tnfrsf1a/si:ch211-112c15.8 activates fadd.
* fadd activates casp8/casp10/120816322 [CASP8].
* casp8/casp10/120816322 [CASP8] activates casp7/120813523 [CASP7]/120831648 [CASP7].
* bida inhibits bcl2b/bcl2l1/120834920 [BCL2L1].
* bcl2b/bcl2l1/120834920 [BCL2L1] inhibits zgc:153993/120827139 [BAX]/120828108 [BAX].
* 120832623 [HTRA2] inhibits birc2 group (birc2, birc5a, birc5b, 120818475 [XIAP]).
* birc2 group inhibits casp9, casp7/120813523 [CASP7]/120831648 [CASP7] and casp3a/120818221 [CASP3]/120818253 [CASP3].
* casp9 activates casp7/120813523 [CASP7]/120831648 [CASP7] and casp3a/120818221 [CASP3]/120818253 [CASP3].
* sept4b/120821774 [SEPT4] inhibits birc2 group.
* 120820542 [CYC]/120834530 [CYC] activates apaf1.
* apaf1 activates casp9.
* mapk9 group (mapk9, mapk8b, mapk8a, mapk10) indirectly activates apaf1.
* birc7 inhibits casp7/120813523 [CASP7]/120831648 [CASP7].
* nradd/ngfrb/ngfra activates fadd.

Genes
* apaf1 (120817649): apoptotic protease-activating factor [K02084]
* zgc:153993 (120810188): apoptosis regulator BAX [K02159]
* 120827139: apoptosis regulator BAX [K02159]
* 120828108: apoptosis regulator BAX [K02159]
* bcl2b (120815681): apoptosis regulator Bcl-2 [K02161]
* 120818221: caspase-3-like [K02187; EC 3.4.22.56]
* 120818253: caspase-3-like [K02187; EC 3.4.22.56]
* casp3a (120824960): caspase-3a [K02187; EC 3.4.22.56]
* fadd (120832244): protein FADD [K02373]
* 120815751: Bcl-2-related ovarian killer protein [K02561]
* boka (120823715): Bcl-2-related ovarian killer protein [K02561]
* nradd (120811170): tumor necrosis factor receptor superfamily member 16 [K02583]
* ngfrb (120819791): nerve growth factor receptor b [K02583]
* ngfra (120827970): tumor necrosis factor receptor superfamily member 16 [K02583]
* tnfrsf1a (120810850): tumor necrosis factor receptor superfamily member 1A isoform X1 [K03158]
* si:ch211-112c15.8 (120828695): tumor necrosis factor receptor superfamily member 1A isoform X1 [K03158]
* 120813523: caspase-3-like [K04397; EC 3.4.22.60]
* casp7 (120819358): caspase-7 isoform X1 [K04397; EC 3.4.22.60]
* 120831648: caspase-3-like [K04397; EC 3.4.22.60]
* casp8 (100653426): caspase-8 [K04398; EC 3.4.22.61]
* casp10 (100653427): truncated caspase-10 [K04398; EC 3.4.22.61]
* 120816322: caspase-8-like [K04398; EC 3.4.22.61]
* casp9 (120829328): caspase-9 [K04399; EC 3.4.22.62]
* mapk9 (120817444): mitogen-activated protein kinase 9 [K04440; EC 2.7.11.24]
* mapk8b (120819217): LOW QUALITY PROTEIN: mitogen-activated protein kinase 8 [K04440; EC 2.7.11.24]
* mapk8a (120820300): mitogen-activated protein kinase 8 isoform X1 [K04440; EC 2.7.11.24]
* mapk10 (120831463): mitogen-activated protein kinase 10 isoform X1 [K04440; EC 2.7.11.24]
* bcl2l1 (120828689): bcl-2-like protein 1 [K04570]
* 120834920: bcl-2-like protein 1 [K04570]
* 120818475: E3 ubiquitin-protein ligase XIAP isoform X1 [K04725; EC 2.3.2.27]
* bida (120808732): BH3 interacting domain death agonist [K04726]
* atg6 (100174867): beclin 1 [K08334]
* 120832623: serine protease HTRA2, mitochondrial-like [K08669; EC 3.4.21.108]
* birc5a (120818922): baculoviral IAP repeat-containing protein 5 [K08731]
* birc5b (120829133): baculoviral IAP repeat-containing protein 5 [K08731]
* 120820542: cytochrome c [K08738]
* 120834530: cytochrome c-b [K08738]
* birc6 (120821068): LOW QUALITY PROTEIN: baculoviral IAP repeat-containing protein 6 [K10586; EC 2.3.2.23]
* birc2 (120821377): baculoviral IAP repeat-containing protein 2 [K16060]
* birc7 (120829770): baculoviral IAP repeat-containing protein 7/8 [K16061]
* sept4b (120821353): septin 4b isoform X1 [K16943]
* 120821774: septin-5-like isoform X1 [K16943]

This pathway is Apoptosis - multiple species - Gasterosteus aculeatus (three-spined stickleback).
KEGG pathway gat04215
Class: Cellular Processes > Cell growth and death
